DTTP biosynthesis in Clostridium acetireducens DSM 10703

Class: Pyrimidine metabolism. Proteins placed by automatic annotation (unreviewed entries).

Member: thymidylate synthase (FAD) (EC 2.1.1.148). Genes: thyX (CLOACE_07070, A0A1E8F0I9)
  dUMP + (6R)-5,10-methylene-5,6,7,8-tetrahydrofolate + NADPH + H(+) = dTMP + (6S)-5,6,7,8-tetrahydrofolate + NADP(+) [RHEA:29043]
